alpha-Linolenic acid metabolism - Aliarcobacter lanthieri
KEGG pathway alan00592
Organism: Aliarcobacter lanthieri (Prokaryotes > Bacteria > Campylobacterota > Aliarcobacter)
Projected from a reference pathway through KEGG orthologs, so not all of it need apply to this organism.
Class: Metabolism > Lipid metabolism

[Reactions]
- Phosphatidylcholine => (9Z,12Z,15Z)-Octadecatrienoic acid. Phosphatidylcholine + H2O <=> 1-Acyl-sn-glycero-3-phosphocholine + (9Z,12Z,15Z)-Octadecatrienoic acid (R07859, EC 3.1.1.4). Catalysed by phospholipase A1/A2: pldA (ALANTH_0914).
- Phosphatidylcholine => (9Z,12Z,15Z)-Octadecatrienoic acid. Phosphatidylcholine + H2O <=> 2-Acyl-sn-glycero-3-phosphocholine + (9Z,12Z,15Z)-Octadecatrienoic acid (R07860, EC 3.1.1.32). Catalysed by phospholipase A1/A2: pldA.
